Organism: Rhizobium johnstonii 3841. Proteins placed by automatic annotation (unreviewed entries).

Sub-pathway: D-alanine from L-alanine
Step 1 of 1: alanine racemase (EC 5.1.1.1). Genes: RL1550 (Q1MJ15)
  L-alanine = D-alanine [RHEA:20249]

Pathway: D-alanine biosynthesis (amino-acid biosynthesis) in Rhizobium johnstonii 3841.
